Chloroalkane and chloroalkene degradation - Janthinobacterium agaricidamnosum
KEGG pathway jag00625
Organism: Janthinobacterium agaricidamnosum (Prokaryotes > Bacteria > Betaproteobacteria > Janthinobacterium)
Genes are placed on KEGG's reference pathway by orthology. The organism may not use every step.
Class: Metabolism > Xenobiotics biodegradation and metabolism

## Reactions
* Chloroacetaldehyde => Chloroacetic acid. Chloroacetaldehyde + NAD+ + H2O <=> Chloroacetic acid + NADH + H+ (R05286, EC 1.2.1.3). Catalysed by aldehyde dehydrogenase (NAD+): GJA_1858, ALDH3A2 (GJA_2363), GJA_2759, GJA_4413.
* Chloroacetic acid => Glycolate. Chloroacetic acid + H2O <=> Glycolate + Hydrochloric acid (R05287, EC 3.8.1.2, 3.8.1.3). Catalysed by 2-haloacid dehalogenase: dehII (GJA_5405); haloacetate dehalogenase: dehH1 (GJA_2340).
* trans-3-Chloro-2-propene-1-ol => trans-3-Chloroallyl aldehyde. trans-3-Chloro-2-propene-1-ol + NAD+ <=> trans-3-Chloroallyl aldehyde + NADH + H+ (R05233, EC 1.1.1.1). Catalysed by S-(hydroxymethyl)glutathione dehydrogenase / alcohol dehydrogenase: GJA_4575.
* trans-3-Chloroallyl aldehyde => trans-3-Chloroacrylic acid. trans-3-Chloroallyl aldehyde + H2O <=> trans-3-Chloroacrylic acid + 2 H+ (R05237, EC 1.2.1.3). Catalysed by aldehyde dehydrogenase (NAD+): GJA_1858, ALDH3A2, GJA_2759, GJA_4413.
* cis-3-Chloro-2-propene-1-ol => cis-3-Chloroallyl aldehyde. cis-3-Chloro-2-propene-1-ol + NAD+ <=> cis-3-Chloroallyl aldehyde + NADH + H+ (R05234, EC 1.1.1.1). Catalysed by S-(hydroxymethyl)glutathione dehydrogenase / alcohol dehydrogenase: GJA_4575.
* cis-3-Chloroallyl aldehyde => cis-3-Chloroacrylic acid. cis-3-Chloroallyl aldehyde + H2O <=> cis-3-Chloroacrylic acid + 2 H+ (R05238, EC 1.2.1.3). Catalysed by aldehyde dehydrogenase (NAD+): GJA_1858, ALDH3A2, GJA_2759, GJA_4413.
